Heme O biosynthesis in Persicitalea jodogahamensis

Class: Porphyrin-containing compound metabolism. Proteins placed by automatic annotation (unreviewed entries).

Sub-pathway: heme O from protoheme
Step 1 of 1: heme o synthase (EC 2.5.1.141). Genes: ctaB (GCM10007390_06500, A0A8J3D208)
  heme b + (2E,6E)-farnesyl diphosphate + H2O = Fe(II)-heme o + diphosphate [RHEA:28070]
